EMBL GEMs Saccharopolyspora erythraea NRRL 2338: Alanine and Aspartate Metabolism
Organism: Saccharopolyspora erythraea NRRL 2338
9 reactions and 11 genes.
The model file names no subsystems; reactions are grouped by the subsystem or pathway that their identifiers have in BiGG, VMH, KEGG or MetaCyc, so a group may be only a fragment of its pathway.

1. Alanine racemase (ALAR), EC 5.1.1.1
   L-Alanine <-> D-Alanine  (cytosol)
   Genes: alr

2. D-Amino acid dehydrogenase (DAAD), EC 1.4.99.1
   D-Alanine + Flavin adenine dinucleotide oxidized + H2O -> Flavin adenine dinucleotide reduced + Ammonium + Pyruvate  (cytosol)
   Genes: SACE_RS22810 or SACE_RS26200

3. L-alanine transaminase (ALATA_L), EC 2.6.1.2
   2-Oxoglutarate + L-Alanine <-> L-Glutamate + Pyruvate  (cytosol)
   Genes: dapC or SACE_RS13035

4. Aspartate transaminase (ASPTA), EC 2.6.1.1
   2-Oxoglutarate + L-Aspartate <-> L-Glutamate + Oxaloacetate  (cytosol)
   Genes: SACE_RS33120 or SACE_RS34585 or dapC

5. L-asparaginase (ASNNpp), EC 3.5.1.38
   L-Asparagine + H2O -> L-Aspartate + Ammonium  (periplasm)

6. L-asparaginase (ASNN), EC 3.5.1.38
   L-Asparagine + H2O -> L-Aspartate + Ammonium  (cytosol)
   Genes: SACE_RS17530

7. Asparagine synthase (glutamine-hydrolysing) (ASNS1), EC 6.3.5.4
   L-Aspartate + ATP + L-Glutamine + H2O -> AMP + L-Asparagine + L-Glutamate + H+ + Diphosphate  (cytosol)
   Genes: asnB or asnB

8. L-aspartate oxidase (ASPO1), EC 1.4.3.2
   L-Aspartate + H2O + O2 -> Hydrogen peroxide + Ammonium + Oxaloacetate  (cytosol)
   Genes: SACE_RS27800

9. L-aspartase (ASPT), EC 4.3.1.1
   L-Aspartate -> Fumarate + Ammonium  (cytosol)
   Genes: aspA